A KEGG organism pathway
Organism: Bradyrhizobium ontarionense (Prokaryotes > Bacteria > Alphaproteobacteria > Bradyrhizobium)
Projected from a reference pathway through KEGG orthologs, so not all of it need apply to this organism.

## Reactions
L-Selenocysteine => L-Alanine + Hydrogen selenide. L-Selenocysteine + Reduced acceptor <=> Hydrogen selenide + L-Alanine + Acceptor (R03599, EC 4.4.1.16). Catalysed by cysteine desulfurase / selenocysteine lyase: LQG66_04170, LQG66_34135.
Selenate => Adenylyl selenate. ATP + Selenate <=> Diphosphate + Adenylyl selenate (R04929, EC 2.7.7.4). Catalysed by bifunctional enzyme CysN/CysC: cysC (LQG66_19470), cysC (LQG66_22020); sulfate adenylyltransferase subunit 2: LQG66_19465, cysD (LQG66_22015).
L-Selenocystathionine => Selenohomocysteine. L-Selenocystathionine + H2O <=> Selenohomocysteine + Ammonia + Pyruvate (R04941, EC 4.4.1.13). Catalysed by cysteine-S-conjugate beta-lyase: LQG66_04085, metC (LQG66_05755), LQG66_26225.
Selenohomocysteine => L-Selenomethionine. Selenohomocysteine + 5-Methyltetrahydropteroyltri-L-glutamate <=> L-Selenomethionine + Tetrahydropteroyltri-L-glutamate (R09365, EC 2.1.1.13, 2.1.1.14). Catalysed by 5-methyltetrahydrofolate--homocysteine methyltransferase: metH (LQG66_19830); 5-methyltetrahydropteroyltriglutamate--homocysteine methyltransferase: LQG66_10070, LQG66_14755, metE (LQG66_25765).
L-Selenomethionine => Methaneselenol. L-Selenomethionine + H2O <=> Methaneselenol + Ammonia + 2-Oxobutanoate (R04770, EC 4.4.1.11). Catalysed by methionine-gamma-lyase: LQG66_30380.
L-Selenomethionine => Selenomethionyl-tRNA(Met). ATP + L-Selenomethionine + tRNA(Met) <=> AMP + Diphosphate + Selenomethionyl-tRNA(Met) (R04773, EC 6.1.1.10). Catalysed by methionyl-tRNA synthetase: metG (LQG66_05320).
Selenate => Selenite. Selenite + H2O + Ferricytochrome c <=> Selenate + Ferrocytochrome c (R07229, EC 1.97.1.9). Catalysed by putative selenate reductase molybdopterin-binding subunit: LQG66_15395.
Selenite => Hydrogen selenide. Hydrogen selenide + 3 NADP+ + 3 H2O <=> Selenite + 3 NADPH + 5 H+ (R03596, EC 1.8.1.9). Catalysed by thioredoxin reductase (NADPH): trxB (LQG66_18405), LQG66_27920, LQG66_35835.
Methylselenic acid => Methaneselenol. 2 NADPH + 2 H+ + Methylselenic acid <=> 2 NADP+ + 2 H2O + Methaneselenol (R09372, EC 1.8.1.9). Catalysed by thioredoxin reductase (NADPH): trxB, LQG66_27920, LQG66_35835.

## Compounds on the reference map, across all species
Protein; L-Alanine; Hydrogen selenide; Dimethyl selenide; Selenophosphoric acid; L-Selenomethionine; Selenomethionyl-tRNA(Met); Selenite; Adenylyl selenate; L-Selenocysteine; Se-Methyl-L-selenocysteine; Se-Methylselenomethionine; gamma-Glutamyl-Se-methylselenocysteine; Selenate; Selenohomocysteine; L-Selenocystathionine; Methaneselenol; L-Seryl-tRNA(Sec); L-Selenocysteinyl-tRNA(Sec); O-Phosphoseryl-tRNA(Sec); Selenodiglutathione; Glutathioselenol; Trimethylselenonium; 1-Methylseleno-N-acetyl-D-galactosamine; Methylselenic acid; Methylselenopyruvate; Methylselenocysteine Se-oxide

Name of this pathway: Selenocompound metabolism - Bradyrhizobium ontarionense
KEGG pathway boy00450
Class: Metabolism > Metabolism of other amino acids
